# Focal adhesion - Phyllostomus discolor (pale spear-nosed bat)
KEGG pathway pdic04510
Organism: Phyllostomus discolor (pale spear-nosed bat) (Eukaryotes > Animals > Mammals > Chiroptera)
Genes are placed on KEGG's reference pathway by orthology. The organism may not use every step.
Class: Cellular Processes > Cellular community - eukaryotes

Cell-matrix adhesions play essential roles in important biological processes including cell motility, cell proliferation, cell differentiation, regulation of gene expression and cell survival. At the cell-extracellular matrix contact points, specialized structures are formed and termed focal adhesions, where bundles of actin filaments are anchored to transmembrane receptors of the integrin family through a multi-molecular complex of junctional plaque proteins. Some of the constituents of focal adhesions participate in the structural link between membrane receptors and the actin cytoskeleton, while others are signalling molecules, including different protein kinases and phosphatases, their substrates, and various adapter proteins. Integrin signaling is dependent upon the non-receptor tyrosine kinase activities of the FAK and src proteins as well as the adaptor protein functions of FAK, src and Shc to initiate downstream signaling events. These signalling events culminate in reorganization of the actin cytoskeleton; a prerequisite for changes in cell shape and motility, and gene expression. Similar morphological alterations and modulation of gene expression are initiated by the binding of growth factors to their respective receptors, emphasizing the considerable crosstalk between adhesion- and growth factor-mediated signalling.

Interactions and regulation (reference wiring, genes placed by orthology)
  Key: -> activation, -| inhibition, => induced expression, =| repressed expression, --- binding, -+- dissociation, ..> indirect effect, -/- lost interaction, ... state change.
  VWF group (VWF, THBS1, THBS3, THBS2, THBS4, COMP, LAMC1, LAMB1, LAMA2, LAMA1, FN1, COL1A1, COL1A2, COL2A1, COL4A3, COL4A4, COL4A5, COL4A2, COL4A1, COL6A2, COL6A1, COL6A3, COL6A6, COL6A5, COL9A1, COL9A2, COL9A3, LAMA3, LAMA5, LAMA4, LAMB3, LAMB4, LAMC2, LAMC3, RELN, SPP1, VTN, TNXB, TNC, TNR, TNN, IBSP, 114501309 [COL6A], 114501494 [LAMB2], 114501843 [LAMB2]) -> the complex of ITGB1 group (ITGB1, ITGB3, ITGB4, ITGB5, ITGB6, ITGB7, ITGB8) + ITGA2B group (ITGA2B, ITGA1, ITGA2, ITGA3, ITGA4, ITGA5, ITGA6, ITGAV, ITGA7, ITGA8, ITGA9, ITGA10, ITGA11)
  ITGB1 group --- CAV1/CAV2/CAV3; PRKCA/PRKCB/PRKCG
  ITGB1 group -> SRC; PTK2
  CAV1/CAV2/CAV3 -> FYN
  FYN -> SHC1 group (SHC1, SHC2, SHC3, SHC4) (phosphorylation)
  SHC1 group -> GRB2
  GRB2 -> SOS2/SOS1
  SOS2/SOS1 -> HRAS
  HRAS -> PIK3CA group (PIK3CA, PIK3CD, PIK3CB, PIK3R3, PIK3R1, PIK3R2); RAF1
  PIK3CA group is linked to ILK, PDPK1, AKT1/AKT2/AKT3 and VAV3/VAV2/VAV1 via Phosphatidylinositol-3,4,5-trisphosphate
  PDPK1 phosphorylates AKT1/AKT2/AKT3
  AKT1/AKT2/AKT3 -| GSK3B (phosphorylation)
  GSK3B -| CTNNB1 (phosphorylation)
  CTNNB1 => CCND1/CCND2/CCND3
  ILK --- PXN
  ILK phosphorylates AKT1/AKT2/AKT3
  PXN --- the complex of ITGB1 group + ITGA2B group; VCL; PARVA/PARVB/PARVG
  PXN ..> ACTG1/ACTB
  PARVA/PARVB/PARVG --- the complex of ITGB1 group + ITGA2B group; ILK; ACTG1/ACTB
  VCL --- ACTN1/ACTN4; TLN2/TLN1; ACTG1/ACTB
  TLN2/TLN1 --- the complex of ITGB1 group + ITGA2B group
  ACTN1/ACTN4 --- the complex of ITGB1 group + ITGA2B group
  VAV3/VAV2/VAV1 -> RAC1/RAC2/RAC3
  RAC1/RAC2/RAC3 -> PAK1 group (PAK1, PAK2, PAK3, PAK4, PAK5, PAK6, 114505396 [PAK1])
  RAC1/RAC2/RAC3 ..> MAPK10/MAPK8/MAPK9 (phosphorylation)
  RAC1/RAC2/RAC3 -> ACTG1/ACTB (indirect effect)
  PAK1 group phosphorylates RAF1 and MAP2K1
  PAK1 group -| MYLK3 group (MYLK3, MYLK, MYLK4, MYLK2) (phosphorylation)
  MYLK3 group -> MYL2 group (MYL2, MYL5, MYL7, MYL9, MYL10, MYL11, 114506571 [MYL12], 114506695 [MYL12]) (phosphorylation)
  MYL2 group -> ACTG1/ACTB
  RAF1 phosphorylates MAP2K1
  RAF1 -| BAD (phosphorylation)
  MAP2K1 phosphorylates MAPK3/MAPK1
  MAP2K1 -| BAD (phosphorylation)
  MAPK3/MAPK1 phosphorylates ELK1 and BCL2
  ELK1 => CCND1/CCND2/CCND3; BIRC2/BIRC3/XIAP
  MAPK10/MAPK8/MAPK9 phosphorylates JUN
  JUN => CCND1/CCND2/CCND3
  PRKCA/PRKCB/PRKCG -> PTK2 (phosphorylation)
  PTK2 -> PIK3CA group; GRB2
  PTK2 phosphorylates SRC, RASGRF1 and BCAR1
  PTK2 -> SHC1 group; PXN (phosphorylation)
  PTK2 ..> 114512462 [CAPN2]
  RASGRF1 -> RHOA/114502952 [RHOA]
  RHOA/114502952 [RHOA] -> DIAPH1; ROCK1/ROCK2; PIP5K1A/PIP5K1B/PIP5K1C
  ROCK1/ROCK2 phosphorylates MYL2 group
  ROCK1/ROCK2 -| PPP1CA group (PPP1CA, PPP1CB, PPP1CC, PPP1R12A, PPP1R12B, PPP1R12C) (phosphorylation)
  PPP1CA group -| MYL2 group (dephosphorylation)
  DIAPH1 ..> ACTG1/ACTB
  PIP5K1A/PIP5K1B/PIP5K1C is linked to VCL and ACTG1/ACTB via 1-Phosphatidyl-D-myo-inositol 4,5-bisphosphate
  SRC phosphorylates ARHGAP35/ARHGAP5
  ARHGAP35/ARHGAP5 -| RHOA/114502952 [RHOA]
  114512462 [CAPN2] -| TLN2/TLN1
  BCAR1 -> CRK/CRKL
  CRK/CRKL -> DOCK1; RAPGEF1; PXN
  RAPGEF1 -> RAP1A/RAP1B
  RAP1A/RAP1B -> MAPK10/MAPK8/MAPK9; BRAF
  BRAF phosphorylates MAP2K1
  DOCK1 -> RAC1/RAC2/RAC3
  FLNA/FLNB --- the complex of ITGB1 group + ITGA2B group
  ZYX --- ACTN1/ACTN4; ACTG1/ACTB
  VASP --- the complex of ITGB1 group + ITGA2B group; ACTG1/ACTB
  PTEN -| PTK2 (dephosphorylation)
  PTEN -| Phosphatidylinositol-3,4,5-trisphosphate (dephosphorylation)
  Phosphatidylinositol-3,4,5-trisphosphate -> ILK; PDPK1; AKT1/AKT2/AKT3
  CDC42/114507316 [CDC42] -> PAK1 group
  CDC42/114507316 [CDC42] -> ACTG1/ACTB; RAC1/RAC2/RAC3 (indirect effect)
  EGF group (EGF, PDGFA, PDGFB, VEGFA, VEGFB, PGF, VEGFD, VEGFC, PDGFD, PDGFC, IGF1, HGF) -> EGFR group (EGFR, PDGFRA, ERBB2, IGF1R, PDGFRB, FLT1, FLT4, KDR, MET, 114505286 [FLT1])
  EGFR group -> SHC1 group; PTK2; PIK3CA group
  EMP1 --- EGFR group

Genes
  BCAR1 (114488127): breast cancer anti-estrogen resistance protein 1 isoform X4 [K05726]
  MYLK3 (114488355): myosin light chain kinase 3 isoform X1 [K00907; EC 2.7.11.18]
  IGF1R (114488551): insulin-like growth factor 1 receptor isoform X2 [K05087; EC 2.7.10.1]
  RASGRF1 (114488654): ras-specific guanine nucleotide-releasing factor 1 isoform X2 [K04349]
  PIP5K1A (114488721): phosphatidylinositol 4-phosphate 5-kinase type-1 alpha isoform X3 [K00889; EC 2.7.1.68]
  SHC1 (114488773): SHC-transforming protein 1 isoform X2 [K06279]
  ITGA10 (114488787): integrin alpha-10 isoform X1 [K06586]
  VAV3 (114488904): guanine nucleotide exchange factor VAV3 [K05730]
  RAP1A (114488957): ras-related protein Rap-1A [K04353]
  FLT1 (114489006): vascular endothelial growth factor receptor 1 [K05096; EC 2.7.10.1]
  THBS3 (114489188): thrombospondin-3 [K04659]
  COL6A2 (114489752): collagen alpha-2(VI) chain isoform X1 [K06238]
  COL6A1 (114489776): collagen alpha-1(VI) chain [K06238]
  MYL5 (114489931): myosin light chain 5 isoform X1 [K12753]
  THBS2 (114490078): thrombospondin-2 isoform X1 [K04659]
  MYLK (114490158): myosin light chain kinase, smooth muscle isoform X1 [K00907; EC 2.7.11.18]
  MYL7 (114490226): myosin regulatory light chain 2, atrial isoform [K12754]
  ITGB5 (114490541): integrin beta-5 [K06588]
  GSK3B (114490568): glycogen synthase kinase-3 beta isoform X1 [K03083; EC 2.7.11.26]
  PIK3CA (114490993): LOW QUALITY PROTEIN: phosphatidylinositol 4,5-bisphosphate 3-kinase catalytic subunit alpha isoform [K00922; EC 2.7.1.153]
  PAK2 (114491113): serine/threonine-protein kinase PAK 2 [K04410; EC 2.7.11.1]
  ARHGAP5 (114491403): rho GTPase-activating protein 5 isoform X1 [K13709]
  ACTN1 (114491633): alpha-actinin-1 isoform X3 [K05699]
  THBS1 (114491731): thrombospondin-1 isoform X1 [K16857]
  MAP2K1 (114491735): dual specificity mitogen-activated protein kinase kinase 1 isoform X1 [K04368; EC 2.7.12.2]
  ITGA11 (114492185): LOW QUALITY PROTEIN: integrin alpha-11 [K06587]
  KDR (114492293): vascular endothelial growth factor receptor 2 [K05098; EC 2.7.10.1]
  SPP1 (114492326): osteopontin [K06250]
  MAPK10 (114492422): mitogen-activated protein kinase 10 isoform X1 [K04440; EC 2.7.11.24]
  EGF (114492590): pro-epidermal growth factor isoform X1 [K04357]
  PGF (114492659): placenta growth factor isoform X1 [K16859]
  AKT1 (114492688): RAC-alpha serine/threonine-protein kinase [K04456; EC 2.7.11.1]
  SHC4 (114492960): LOW QUALITY PROTEIN: SHC-transforming protein 4 [K17449]
  TLN2 (114493062): talin-2 isoform X1 [K06271]
  PDGFRA (114493180): platelet-derived growth factor receptor alpha isoform X2 [K04363; EC 2.7.10.1]
  ITGA8 (114493248): integrin alpha-8 [K06584]
  IBSP (114493261): integrin binding sialoprotein [K06253]
  PAK6 (114493363): serine/threonine-protein kinase PAK 6 [K05735; EC 2.7.11.1]
  ITGB1 (114493428): integrin beta-1 [K05719]
  SOS2 (114493440): LOW QUALITY PROTEIN: son of sevenless homolog 2 [K03099]
  PIP5K1B (114493464): phosphatidylinositol 4-phosphate 5-kinase type-1 beta [K00889; EC 2.7.1.68]
  MYL11 (114493764): myosin regulatory light chain 2, skeletal muscle isoform isoform X1 [K12758]
  ITGAV (114493963): integrin alpha-V isoform X1 [K06487]
  FYN (114493972): tyrosine-protein kinase Fyn isoform X1 [K05703; EC 2.7.10.2]
  ITGA6 (114494031): integrin alpha-6 isoform X1 [K06485]
  CCND3 (114494075): G1/S-specific cyclin-D3 isoform X1 [K10152]
  LAMA2 (114494110): laminin subunit alpha-2 isoform X3 [K05637]
  LAMA4 (114494202): laminin subunit alpha-4 isoform X2 [K06241]
  COL4A3 (114494352): collagen alpha-3(IV) chain [K06237]
  COL9A1 (114494431): collagen alpha-1(IX) chain isoform X1 [K08131]
  COL4A4 (114494505): collagen alpha-4(IV) chain [K06237]
  ITGA4 (114494684): integrin alpha-4 isoform X1 [K06483]
  PRKCB (114494685): LOW QUALITY PROTEIN: protein kinase C beta type [K19662; EC 2.7.11.13]
  TNXB (114494913): tenascin-X isoform X1 [K06252]
  VEGFA (114494974): vascular endothelial growth factor A [K05448]
  PDPK1 (114495251): 3-phosphoinositide-dependent protein kinase 1 isoform X1 [K06276; EC 2.7.11.1]
  COL6A3 (114495358): collagen alpha-3(VI) chain [K06238]
  FN1 (114495587): fibronectin isoform X1 [K05717]
  ITGB6 (114495639): integrin beta-6 isoform X1 [K06589]
  MAPK8 (114496029): mitogen-activated protein kinase 8 [K04440; EC 2.7.11.24]
  PIK3R3 (114496100): phosphatidylinositol 3-kinase regulatory subunit gamma isoform X1 [K02649]
  CDC42 (114496144): cell division control protein 42 homolog isoform X1 [K04393]
  JUN (114496428): transcription factor AP-1 [K04448]
  TNC (114496643): tenascin isoform X1 [K06252]
  COL9A2 (114496697): collagen alpha-2(IX) chain [K08131]
  VAV2 (114496710): guanine nucleotide exchange factor VAV2 isoform X2 [K05730]
  MAPK3 (114496946): mitogen-activated protein kinase 3 [K04371; EC 2.7.11.24]
  MYLK4 (114496983): myosin light chain kinase family member 4 isoform X1 [K00907; EC 2.7.11.18]
  PTEN (114497080): phosphatidylinositol 3,4,5-trisphosphate 3-phosphatase and dual-specificity protein phosphatase PTEN [K01110; EC 3.1.3.16, 3.1.3.48, 3.1.3.67]
  DOCK1 (114497235): dedicator of cytokinesis protein 1 isoform X1 [K13708]
  PIK3CD (114497407): phosphatidylinositol 4,5-bisphosphate 3-kinase catalytic subunit delta isoform isoform X1 [K00922; EC 2.7.1.153]
  VCL (114498030): vinculin isoform X1 [K05700]
  THBS4 (114498468): thrombospondin-4 [K04659]
  BIRC2 (114498544): baculoviral IAP repeat-containing protein 2 [K16060]
  PAK1 (114498660): serine/threonine-protein kinase PAK 1 [K04409; EC 2.7.11.1]
  ROCK2 (114498743): rho-associated protein kinase 2 isoform X1 [K17388; EC 2.7.11.39]
  SOS1 (114499241): son of sevenless homolog 1 isoform X1 [K03099]
  PPP1CA (114499392): serine/threonine-protein phosphatase PP1-alpha catalytic subunit [K06269; EC 3.1.3.16]
  VEGFB (114499451): vascular endothelial growth factor B isoform X2 [K16858]
  HRAS (114499504): GTPase HRas isoform X2 [K02833]
  BAD (114499526): bcl2-associated agonist of cell death isoform X2 [K02158]
  PARVA (114499682): alpha-parvin isoform X1 [K06275]
  ILK (114500412): integrin-linked protein kinase isoform X1 [K06272; EC 2.7.11.1]
  BIRC3 (114500581): baculoviral IAP repeat-containing protein 3 [K16060]
  PDGFD (114500653): platelet-derived growth factor D isoform X1 [K05450]
  CCND1 (114500683): G1/S-specific cyclin-D1 [K04503]
  PPP1CB (114501023): serine/threonine-protein phosphatase PP1-beta catalytic subunit [K06269; EC 3.1.3.16]
  PIK3R1 (114501063): phosphatidylinositol 3-kinase regulatory subunit alpha isoform X1 [K02649]
  114501309: LOW QUALITY PROTEIN: collagen alpha-4(VI) chain-like [K06238]
  COL6A6 (114501310): collagen alpha-6(VI) chain [K06238]
  CAV3 (114501333): caveolin-3 [K12959]
  PIK3CB (114501452): phosphatidylinositol 4,5-bisphosphate 3-kinase catalytic subunit beta isoform isoform X1 [K00922; EC 2.7.1.153]
  LAMC3 (114501471): LOW QUALITY PROTEIN: laminin subunit gamma-3 [K06247]
  RHOA (114501483): transforming protein RhoA [K04513]
  114501494: laminin, beta 2 [K06243]
  FLNB (114501505): LOW QUALITY PROTEIN: filamin-B [K27392]
  114501843: laminin, beta 2 [K06243]
  RAF1 (114501905): RAF proto-oncogene serine/threonine-protein kinase [K04366; EC 2.7.11.1]
  ITGA9 (114501968): integrin alpha-9 [K06585]
  COL6A5 (114502081): collagen alpha-5(VI) chain [K06238]
  CTNNB1 (114502148): catenin beta-1 [K02105]
  CRK (114502362): adapter molecule crk isoform X1 [K04438]
  PIP5K1C (114502378): phosphatidylinositol 4-phosphate 5-kinase type-1 gamma isoform X5 [K00889; EC 2.7.1.68]
  ERBB2 (114502459): receptor tyrosine-protein kinase erbB-2 isoform X1 [K05083; EC 2.7.10.1]
  ITGB4 (114502542): integrin beta-4 isoform X3 [K06525]
  PIK3R2 (114502559): phosphatidylinositol 3-kinase regulatory subunit beta [K02649]
  COL1A1 (114502599): collagen alpha-1(I) chain isoform X1 [K06236]
  ITGA3 (114502639): LOW QUALITY PROTEIN: integrin alpha-3 [K06482]
  PRKCA (114502829): protein kinase C alpha type [K02677; EC 2.7.11.13]
  114502952: transforming protein RhoA-like [K04513]
  RAC3 (114503040): ras-related C3 botulinum toxin substrate 3 isoform X1 [K07861]
  ITGA2B (114503130): integrin alpha-IIb [K06476]
  COMP (114503147): cartilage oligomeric matrix protein isoform X2 [K04659]
  VTN (114503368): vitronectin isoform X2 [K06251]
  GRB2 (114503433): growth factor receptor-bound protein 2 [K04364]
  ACTG1 (114504029): actin, cytoplasmic 2 [K05692]
  VAV1 (114504058): proto-oncogene vav isoform X1 [K05730]
  SHC2 (114504166): SHC-transforming protein 2 [K17447]
  ITGB3 (114504197): integrin beta-3 [K06493]
  PDGFC (114504215): platelet-derived growth factor C [K05450]
  XIAP (114504538): E3 ubiquitin-protein ligase XIAP [K04725; EC 2.3.2.27]
  FLNA (114504617): filamin-A isoform X2 [K04437]
  RAPGEF1 (114504642): rap guanine nucleotide exchange factor 1 isoform X3 [K06277]
  COL4A5 (114504732): collagen alpha-5(IV) chain [K06237]
  PAK3 (114504769): serine/threonine-protein kinase PAK 3 isoform X1 [K05733; EC 2.7.11.1]
  ELK1 (114504781): ETS domain-containing protein Elk-1 [K04375]
  114505286: vascular endothelial growth factor receptor kdr-like [K05096; EC 2.7.10.1]
  VEGFD (114505353): vascular endothelial growth factor D isoform X1 [K05449]
  114505396: serine/threonine-protein kinase PAK 1-like [K04409; EC 2.7.11.1]
  LAMA3 (114505994): laminin subunit alpha-3 isoform X1 [K06240]
  LAMA1 (114506016): laminin subunit alpha-1 [K05637]
  LAMA5 (114506151): laminin subunit alpha-5 isoform X1 [K06240]
  COL9A3 (114506209): collagen alpha-3(IX) chain isoform X1 [K08131]
  MYL9 (114506335): myosin regulatory light polypeptide 9 [K12755]
  SRC (114506489): proto-oncogene tyrosine-protein kinase Src isoform X1 [K05704; EC 2.7.10.2]
  114506571: myosin regulatory light polypeptide 9 isoform X2 [K12757]
  114506695: myosin regulatory light chain 12B [K12757]
  ROCK1 (114506701): rho-associated protein kinase 1 isoform X1 [K04514; EC 2.7.11.39]
  MYLK2 (114506860): myosin light chain kinase 2, skeletal/cardiac muscle [K00907; EC 2.7.11.18]
  PAK5 (114507070): serine/threonine-protein kinase PAK 5 [K05736; EC 2.7.11.1]
  BCL2 (114507071): apoptosis regulator Bcl-2 [K02161]
  BRAF (114507230): serine/threonine-protein kinase B-raf isoform X2 [K04365; EC 2.7.11.1]
  LAMB1 (114507258): laminin subunit beta-1 isoform X1 [K05636]
  COL1A2 (114507267): collagen alpha-2(I) chain [K06236]
  114507316: LOW QUALITY PROTEIN: cell division control protein 42 homolog [K04393]
  RELN (114507521): reelin isoform X2 [K06249; EC 3.4.21.-]
  MET (114507559): hepatocyte growth factor receptor [K05099; EC 2.7.10.1]
  ITGB8 (114507565): integrin beta-8 isoform X1 [K06591]
  EGFR (114507607): epidermal growth factor receptor [K04361; EC 2.7.10.1]
  MYL10 (114507647): myosin regulatory light chain 10 [K12756]
  CAV2 (114507681): caveolin-2 isoform X1 [K12958]
  HGF (114507737): hepatocyte growth factor isoform X1 [K05460]
  CAV1 (114507852): caveolin-1 isoform X1 [K06278]
  ZYX (114507952): LOW QUALITY PROTEIN: zyxin [K06273]
  LAMB4 (114507991): laminin subunit beta-4 isoform X1 [K06245]
  ITGA1 (114508136): integrin alpha-1 [K06480]
  ITGA2 (114508297): integrin alpha-2 [K06481]
  COL4A2 (114508651): collagen alpha-2(IV) chain [K06237]
  COL4A1 (114508652): LOW QUALITY PROTEIN: collagen alpha-1(IV) chain [K06237]
  VEGFC (114508695): vascular endothelial growth factor C isoform X2 [K05449]
  ACTB (114509151): actin, cytoplasmic 1 [K05692]
  PPP1CC (114509175): serine/threonine-protein phosphatase PP1-gamma catalytic subunit [K06269; EC 3.1.3.16]
  DIAPH1 (114509187): protein diaphanous homolog 1 isoform X1 [K05740]
  CRKL (114509191): crk-like protein [K04438]
  FLT4 (114509396): vascular endothelial growth factor receptor 3 isoform X1 [K05097; EC 2.7.10.1]
  RAC1 (114509515): ras-related C3 botulinum toxin substrate 1 isoform X1 [K04392]
  PXN (114509620): paxillin isoform X1 [K05760]
  MAPK9 (114509631): mitogen-activated protein kinase 9 isoform X2 [K04440; EC 2.7.11.24]
  PDGFRB (114509632): platelet-derived growth factor receptor beta isoform X1 [K05089; EC 2.7.10.1]
  TLN1 (114509650): talin-1 isoform X1 [K06271]
  MYL2 (114509831): myosin regulatory light chain 2, ventricular/cardiac muscle isoform [K10351]
  MAPK1 (114510156): mitogen-activated protein kinase 1 [K04371; EC 2.7.11.24]
  PDGFA (114510403): platelet-derived growth factor subunit A isoform X2 [K04359]
  AKT2 (114510957): RAC-beta serine/threonine-protein kinase [K04456; EC 2.7.11.1]
  PAK4 (114511150): serine/threonine-protein kinase PAK 4 isoform X1 [K05734; EC 2.7.11.1]
  PRKCG (114511158): protein kinase C gamma type [K19663; EC 2.7.11.13]
  ARHGAP35 (114511248): rho GTPase-activating protein 35 isoform X1 [K05732]
  VASP (114511328): vasodilator-stimulated phosphoprotein isoform X1 [K06274]
  PPP1R12C (114511524): LOW QUALITY PROTEIN: protein phosphatase 1 regulatory subunit 12C [K17457]
  ACTN4 (114511667): alpha-actinin-4 isoform X5 [K05699]
  LAMC1 (114511861): laminin subunit gamma-1 [K05635]
  TNR (114511932): tenascin-R [K06252]
  LAMC2 (114511950): laminin subunit gamma-2 [K06246]
  LAMB3 (114511982): laminin subunit beta-3 [K06244]
  TNN (114512139): tenascin-N isoform X1 [K06252]
  PPP1R12B (114512267): protein phosphatase 1 regulatory subunit 12B isoform X2 [K12329]
  AKT3 (114512350): RAC-gamma serine/threonine-protein kinase [K04456; EC 2.7.11.1]
  114512462: calpain-2 catalytic subunit [K03853; EC 3.4.22.53]
  SHC3 (114512532): SHC-transforming protein 3 [K17448]
  RAP1B (114512692): ras-related protein Rap-1b [K07836]
  ITGA5 (114512748): integrin alpha-5 [K06484]
  COL2A1 (114512963): collagen alpha-1(II) chain isoform X2 [K19719]
  ITGB7 (114513024): integrin beta-7 [K06590]
  VWF (114513096): von Willebrand factor isoform X1 [K03900]
  RAC2 (114513229): ras-related C3 botulinum toxin substrate 2 [K07860]
  PARVB (114513274): beta-parvin isoform X1 [K06275]
  PPP1R12A (114513386): protein phosphatase 1 regulatory subunit 12A isoform X1 [K06270]
  IGF1 (114513472): insulin-like growth factor I isoform X1 [K05459]
  EMP1 (114513499): epithelial membrane protein 1 [K26255]
  ITGA7 (114513618): integrin alpha-7 isoform X4 [K06583]
  PARVG (114514069): gamma-parvin [K06275]
  CCND2 (114514087): G1/S-specific cyclin-D2 [K10151]
  PDGFB (114514158): platelet-derived growth factor subunit B isoform X2 [K17386]
  PTK2 (114514474): focal adhesion kinase 1 isoform X9 [K05725; EC 2.7.10.2]

Compounds on the reference map, across all species
1-Phosphatidyl-D-myo-inositol 4,5-bisphosphate; Phosphatidylinositol-3,4,5-trisphosphate

Related pathways
  MAPK signaling pathway; Cytokine-cytokine receptor interaction; Phosphatidylinositol signaling system; Cell cycle; PI3K-Akt signaling pathway; Wnt signaling pathway; ECM-receptor interaction; Regulation of actin cytoskeleton
